Pentose phosphate pathway in Anthoscopus minutus

Class: Carbohydrate degradation. Proteins placed by automatic annotation (unreviewed entries).

Sub-pathway: D-ribose 5-phosphate from D-ribulose 5-phosphate (non-oxidative stage)
Step 1 of 1: ribose-5-phosphate isomerase (EC 5.3.1.6). Genes: Rpia (ANTMIN_R11063, A0A7L2EB44)
  aldehydo-D-ribose 5-phosphate = D-ribulose 5-phosphate [RHEA:14657]

Sub-pathway: D-glyceraldehyde 3-phosphate and beta-D-fructose 6-phosphate from D-ribose 5-phosphate and D-xylulose 5-phosphate (non-oxidative stage)
Step 2 of 3: transaldolase (EC 2.2.1.2). Genes: Taldo1 (ANTMIN_R06525, A0A7L2E1D6)
  D-sedoheptulose 7-phosphate + D-glyceraldehyde 3-phosphate = D-erythrose 4-phosphate + beta-D-fructose 6-phosphate [RHEA:17053]

Sub-pathway: D-ribulose 5-phosphate from D-glucose 6-phosphate (oxidative stage)
Step 3 of 3: phosphogluconate dehydrogenase (NADP(+)-dependent, decarboxylating) (EC 1.1.1.44). Genes: Pgd (ANTMIN_R11525, A0A7L2EG36)
  6-phospho-D-gluconate + NADP(+) = D-ribulose 5-phosphate + CO2 + NADPH [RHEA:10116]

Not placed at a step:
Other members. Genes: H6pd (ANTMIN_R11520, A0A7L2EG46)
